Coenzyme F0 biosynthesis in Lapillicoccus jejuensis

Class: Cofactor biosynthesis. Proteins placed by automatic annotation (unreviewed entries).

Member: 5-amino-6-(D-ribitylamino)uracil--L-tyrosine 4-hydroxyphenyl transferase (EC 2.5.1.147); 7,8-didemethyl-8-hydroxy-5-deazariboflavin synthase (EC 4.3.1.32). Genes: FB458_2570 (A0A542E297)
  5-amino-6-(D-ribitylamino)uracil + L-tyrosine + S-adenosyl-L-methionine = 5-amino-5-(4-hydroxybenzyl)-6-(D-ribitylimino)-5,6-dihydrouracil + 2-iminoacetate + 5'-deoxyadenosine + L-methionine + H(+) [RHEA:55200]
  5-amino-5-(4-hydroxybenzyl)-6-(D-ribitylimino)-5,6-dihydrouracil + S-adenosyl-L-methionine = 7,8-didemethyl-8-hydroxy-5-deazariboflavin + 5'-deoxyadenosine + L-methionine + NH4(+) + H(+) [RHEA:55204]
